Organism: Haloferax mediterranei ATCC 33500. Proteins placed by automatic annotation (unreviewed entries).

Sub-pathway: sirohydrochlorin from precorrin-2
Step 1 of 1: precorrin-2 dehydrogenase (EC 1.3.1.76). Genes: C439_13419 (I3R6Z9)
  precorrin-2 + NAD(+) = sirohydrochlorin + NADH + 2 H(+) [RHEA:15613]

Pathway: siroheme biosynthesis (porphyrin-containing compound metabolism) in Haloferax mediterranei ATCC 33500.
